EMBL GEMs Basilea psittacipulmonis DSM 24701: PHAs Metabolism
Organism: Basilea psittacipulmonis DSM 24701
10 reactions and 1 gene.
The model file names no subsystems; reactions are grouped by the subsystem or pathway that their identifiers have in BiGG, VMH, KEGG or MetaCyc, so a group may be only a fragment of its pathway.

1. 3 Hydroxyacyl ACPCoA Transacylase
   (R)-3-Hydroxydecanoyl-[acyl-carrier protein] + CoA <-> Acyl carrier protein + (R)-Hydroxydecanoyl-CoA  (cytosol)

2. 3 Hydroxyacyl ACPCoA Transacylase
   (R)-3-Hydroxydodecanoyl-[acyl-carrier protein] + CoA <-> Acyl carrier protein + (R)-3-Hydroxydodecanoyl-CoA  (cytosol)

3. 3 Hydroxyacyl ACPCoA Transacylase
   (R)-3-Hydroxytetradecanoyl-[acyl-carrier protein] + CoA <-> Acyl carrier protein + (R)-3-hydroxytetradecanoyl-coa  (cytosol)

4. 3 Hydroxyacyl ACPCoA Transacylase
   (R)-3-Hydroxyhexanoyl-[acyl-carrier protein] + CoA <-> Acyl carrier protein + (R)-Hydroxyhexanoyl-CoA  (cytosol)

5. 3 Hydroxyacyl ACPCoA Transacylase
   (R)-3-Hydroxyoctanoyl-[acyl-carrier protein] + CoA <-> Acyl carrier protein + (R)-Hydroxyoctanoyl-CoA  (cytosol)

6. 3R  3 Hydroxyacyl CoANADP oxidoreductase, EC 1.1.1.36
   3-Oxooctanoyl-CoA + H+ + NADPH <-> NADP+ + (R)-Hydroxyoctanoyl-CoA  (cytosol)
   Genes: WP_038501072.1

7. 3R  3 Hydroxyacyl CoANADP oxidoreductase, EC 1.1.1.36
   3-Oxohexanoyl-CoA + H+ + NADPH <-> NADP+ + (R)-Hydroxyhexanoyl-CoA  (cytosol)
   Genes: WP_038501072.1

8. 3R  3 Hydroxyacyl CoANADP oxidoreductase, EC 1.1.1.36
   3-Oxotetradecanoyl-CoA + H+ + NADPH <-> NADP+ + (R)-3-hydroxytetradecanoyl-coa  (cytosol)
   Genes: WP_038501072.1

9. R  Hydroxyacyl CoANADP oxidoreductase
   3-Oxododecanoyl-CoA + H+ + NADPH <-> NADP+ + (R)-3-Hydroxydodecanoyl-CoA  (cytosol)
   Genes: WP_038501072.1

10. 3R  3 Hydroxyacyl CoANADP oxidoreductase, EC 1.1.1.36
   3-Oxodecanoyl-CoA + H+ + NADPH <-> NADP+ + (R)-Hydroxydecanoyl-CoA  (cytosol)
   Genes: WP_038501072.1